Pyrimidine metabolism in Bifidobacterium stellenboschense DSM 23968
Subsystem of EMBL GEMs Bifidobacterium stellenboschense DSM 23968, a genome-scale metabolic model of Bifidobacterium stellenboschense DSM 23968. It holds 5 reactions and 3 genes.
The model file names no subsystems; reactions are grouped by the subsystem or pathway that their identifiers have in BiGG, VMH, KEGG or MetaCyc, so a group may be only a fragment of its pathway.

1. DCMP deaminase, EC 3.5.4.12
   DCMP + H+ + H2O ⇌ DUMP + Ammonium  (cytosol)

2. DCTP deaminase, EC 3.5.4.13
   CTP + H+ + H2O → Ammonium + UTP  (cytosol)
   Genes: WP_034525725.1

3. Nucleoside-triphosphatase (UTP), EC 3.6.1.5
   H2O + UTP → H+ + Phosphate + UDP  (cytosol)
   Genes: WP_034528684.1

4. ITP:cytidine 5'-phosphotransferase, EC 2.7.1.48
   Cytidine + ITP → CMP + H+ + IDP  (cytosol)
   Genes: WP_034530107.1

5. Uridine kinase (ITP:Uridine), EC 2.7.1.48
   ITP + Uridine → H+ + IDP + UMP  (cytosol)
   Genes: WP_034530107.1

Genes: WP_034525725.1, WP_034530107.1, WP_034528684.1